Organism: Olea europaea
Source: MapMan bin assignment (PLAZA 5.0)

Genes assigned to this bin (6):
Oeu006729.1, Oeu006732.1, Oeu015951.1, Oeu016731.1, Oeu018221.1, Oeu022368.1

MapMan bin: Protein biosynthesis > ribosome biogenesis > large ribosomal subunit (LSU) > LSU proteome > component RPL13a
Identifier: 17.1.2.1.14
Parent bin: Protein biosynthesis > ribosome biogenesis > large ribosomal subunit (LSU) > LSU proteome
